L-kynurenine degradation in Morchella conica CCBAS932

Class: Amino-acid degradation. Proteins placed by automatic annotation (unreviewed entries).

Sub-pathway: L-alanine and anthranilate from L-kynurenine
Step 1 of 1: kynureninase (EC 3.7.1.3). Genes: BNA5 (P167DRAFT_516428, A0A3N4L2J4)
  L-kynurenine + H2O = anthranilate + L-alanine + H(+) [RHEA:16813]
  3-hydroxy-L-kynurenine + H2O = 3-hydroxyanthranilate + L-alanine + H(+) [RHEA:25143]
